Organism: Photorhabdus luminescens. Proteins placed by automatic annotation (unreviewed entries).

Member: aconitate hydratase (EC 4.2.1.3); 2-methylcitrate dehydratase (EC 4.2.1.79). Genes: SAMN02982990_00740 (A0A1G5Q282)
  citrate = D-threo-isocitrate [RHEA:10336]
  (2S,3S)-2-methylcitrate = 2-methyl-cis-aconitate + H2O [RHEA:17725]
Member: aconitate hydratase (EC 4.2.1.3); 2-methylisocitrate dehydratase (EC 4.2.1.99). Genes: SAMN02982990_00684 (A0A1G5Q0Y2)
  citrate = D-threo-isocitrate [RHEA:10336]
  (2S,3R)-3-hydroxybutane-1,2,3-tricarboxylate = 2-methyl-cis-aconitate + H2O [RHEA:17941]
Member: methylisocitrate lyase (EC 4.1.3.30). Genes: prpB (SAMN02982990_00738, A0A1G5Q0M5)
  (2S,3R)-3-hydroxybutane-1,2,3-tricarboxylate = pyruvate + succinate [RHEA:16809]

Pathway: propanoate degradation (organic acid metabolism) in Photorhabdus luminescens.
